Fatty acid biosynthesis in Azospirillum doebereinerae

Class: Lipid metabolism. Proteins placed by automatic annotation (unreviewed entries).

Member: enoyl-[acyl-carrier-protein] reductase (NADH) (EC 1.3.1.9). Genes: fabI (EJ913_14540, A0A3S0WYV7), fabI (EJ913_00790, A0A3S1CJI3)
  a 2,3-saturated acyl-[ACP] + NAD(+) = a (2E)-enoyl-[ACP] + NADH + H(+) [RHEA:10240]
Member: beta-ketoacyl-[acyl-carrier-protein] synthase III (EC 2.3.1.180). Genes: fabH (EJ913_00500, A0A433JER2)
  malonyl-[ACP] + acetyl-CoA + H(+) = 3-oxobutanoyl-[ACP] + CO2 + CoA [RHEA:12080]
Member: 3-oxoacyl-[acyl-carrier-protein] reductase (EC 1.1.1.100). Genes: fabG (EJ913_14350, A0A3S0V0Y0)
  a (3R)-hydroxyacyl-[ACP] + NADP(+) = a 3-oxoacyl-[ACP] + NADPH + H(+) [RHEA:17397]
Member: beta-ketoacyl-[acyl-carrier-protein] synthase I (EC 2.3.1.41); beta-ketoacyl-[acyl-carrier-protein] synthase II (EC 2.3.1.179). Genes: fabF (EJ913_08675, A0A3S0WWA8), fabF (EJ913_14340, A0A3S0XAU8)
  a fatty acyl-[ACP] + malonyl-[ACP] + H(+) = a 3-oxoacyl-[ACP] + holo-[ACP] + CO2 [RHEA:22836]
  (9Z)-hexadecenoyl-[ACP] + malonyl-[ACP] + H(+) = 3-oxo-(11Z)-octadecenoyl-[ACP] + holo-[ACP] + CO2 [RHEA:55040]
Other members. Genes: acpP (EJ913_01930, A0A3S0VLV8), acpP (EJ913_14345, A0A433J889), accB (EJ913_06830, A0A433JC15)
